EMBL GEMs Defluviimonas alba cai42: Glutamate metabolism
Organism: Defluviimonas alba cai42
6 reactions and 8 genes.
The model file names no subsystems; reactions are grouped by the subsystem or pathway that their identifiers have in BiGG, VMH, KEGG or MetaCyc, so a group may be only a fragment of its pathway.

1. Glutaminase (GLUNpp), EC 6.3.5.5
   L-Glutamine + H2O => L-Glutamate + Ammonium  (periplasm)
   Genes: WP_066813265.1

2. Glutamine synthetase (GLNS), EC 6.3.1.2
   ATP + L-Glutamate + Ammonium => ADP + L-Glutamine + H+ + Phosphate  (cytosol)
   Genes: WP_066808830.1 or WP_066809482.1 or WP_066813904.1

3. Glutaminase (GLUN), EC 6.3.5.5
   L-Glutamine + H2O => L-Glutamate + Ammonium  (cytosol)
   Genes: WP_066813265.1

4. Glutamate dehydrogenase  NAD (GLUDxi), EC 1.4.1.4
   L-Glutamate + H2O + NAD+ => 2-Oxoglutarate + H+ + NADH + Ammonium  (cytosol)
   Genes: WP_066818496.1

5. Glutamate dehydrogenase (NADP) (GLUDy), EC 1.4.1.4
   L-Glutamate + H2O + NADP+ <=> 2-Oxoglutarate + H+ + NADPH + Ammonium  (cytosol)
   Genes: WP_066818496.1

6. Glutamate synthase (NADPH) (GLUSy), EC 1.4.1.13
   2-Oxoglutarate + L-Glutamine + H+ + NADPH => 2 L-Glutamate + NADP+  (cytosol)
   Genes: (WP_066817056.1 and WP_066817060.1) or (WP_066817056.1 and WP_066817962.1)

Genes: WP_066808830.1, WP_066809482.1, WP_066813904.1, WP_066818496.1, WP_066813265.1, WP_066817056.1, WP_066817060.1, WP_066817962.1